A6JUY4
Organism: Rattus norvegicus (translated from human by orthology)
Identifier: A6JUY4

Regulation collected from pathway and interaction resources:
1. Nr2f2 (COUP transcription factor 2) represses transcription of A6JUY4 [Pavlidis2021; PMID 23725765]
2. Binding partners, no direction known: Rara [HPRD, Lit-BM-17, SPIKE; PMID 11382777, 16713569]